Organism: Bos taurus

Inferred computationally, by protein orthology, from the curated human pathway; names of forms and residue numbers follow that pathway's proteins.

Steps in order:

1. RND3 binds GTP
Inputs: GTP [cytosol] + RND3 [plasma membrane]
Outputs: RND3:GTP [plasma membrane]
Where:
  RND3:GTP = complex of GTP, RND3
References, PMID: 8649376
Next: step 2

2. RND3 binds effectors
Inputs: RND3 effectors [cytosol] + RND3:GTP [plasma membrane]
Outputs: RND3:GTP:RND3 effectors [plasma membrane]
Where:
  RND3 effectors = any of ARHGAP5, KCTD13, PLEKHG5, ROCK1, TNFAIP1, A0A3Q1M6F8, ANKRD26, ARHGAP21 homologue F1MHG5, ARHGAP35, CAV1, CCDC88A, CKAP4, CKB, CPD, DDX4, DEPDC1B, DLG5, DSG1, DSP, A0A3Q1MRG6, EPHA2, FAM83B (SACK1B), FLOT2, KTN1, RBM39(2-911), NISCH, A0A3Q1NKA6, PIK3R1, PIK3R2, PKP4, PTPN13, RASAL2, RBMX, SCRIB, SEMA4F, TMOD3, A0A3Q1LIE9, VANGL2, WDR6
  RND3:GTP:RND3 effectors = complex of RND3 effectors, RND3:GTP
References, PMID: 31871319, 12842009, 15738000, 26969432, 18996843, 20811643, 11940653

Members (40): A0A3Q1LIE9, A0A3Q1M6F8, A0A3Q1MRG6, A0A3Q1NKA6, ANKRD26, ARHGAP35, ARHGAP5, CAV1, CCDC88A, CKAP4, CKB, CPD, DDX4, DEPDC1B, DLG5, DSG1, DSP, EPHA2, F1MHG5, FLOT2, KCTD13, KTN1, NISCH, PIK3R1, PIK3R2, PKP4, PLEKHG5, PTPN13, RASAL2, RBM39, RBMX, RND3, ROCK1, SACK1B, SCRIB, SEMA4F, TMOD3, TNFAIP1, VANGL2, WDR6

These steps make up the pathway: RND3 GTPase cycle
Reactome R-BTA-9696264

Part of: RHO GTPase cycle

References, PMID: 27555595, 26756630